# Lipid metabolism > phytosterol biosynthesis > phytosterol C4-demethylation complex > methylsterol monooxygenase component SMO2

Organism: Asparagus officinalis
Source: MapMan bin assignment (PLAZA 5.0)

Genes assigned to this bin (2):
- evm.TU.AsparagusV1_07.130.V1.1
- evm.TU.AsparagusV1_08.3561.V1.1

Identifier: 5.5.2.2
Parent bin: Lipid metabolism > phytosterol biosynthesis > phytosterol C4-demethylation complex
